# Glycosylphosphatidylinositol (GPI)-anchor biosynthesis - Alternaria alternata
KEGG pathway aalt00563
Organism: Alternaria alternata (Eukaryotes > Fungi > Ascomycetes > Dothideomycetes)
Genes are placed on KEGG's reference pathway by orthology. The organism may not use every step.
Class: Metabolism > Glycan biosynthesis and metabolism

[GPI-anchor biosynthesis, core oligosaccharide (module M00065, partly present)]
(1) 1-Phosphatidyl-D-myo-inositol => (GlcNAc)1 (Ino-P)1. UDP-N-acetyl-D-glucosamine + 1-Phosphatidyl-D-myo-inositol <=> UDP + G00143 (R05916, EC 2.4.1.198). Catalysed by phosphatidylinositol N-acetylglucosaminyltransferase subunit A: CC77DRAFT_660478; phosphatidylinositol N-acetylglucosaminyltransferase subunit Q: CC77DRAFT_509888; phosphatidylinositol N-acetylglucosaminyltransferase subunit P: CC77DRAFT_1031932; dolichol phosphate-mannose biosynthesis regulatory protein: CC77DRAFT_979832.
(2) (GlcNAc)1 (Ino-P)1 => (GlcN)1 (Ino-P)1. G00143 + H2O <=> G00144 + Acetate (R05917, EC 3.5.1.89). Catalysed by N-acetylglucosaminylphosphatidylinositol deacetylase: CC77DRAFT_930647.
(3) (GlcN)1 (Ino-P)1 => (GlcN)1 (Ino(acyl)-P)1. G00144 + Palmitoyl-CoA <=> G00145 + CoA (R05918, EC 2.3.-.-). Catalysed by glucosaminylphosphatidylinositol acyltransferase: CC77DRAFT_1044117.
(4) (GlcN)1 (Ino(acyl)-P)1 => (GlcN)1 (Ino(acyl)-P)1 (Man)1. Dolichyl phosphate D-mannose + G00145 <=> Dolichyl phosphate + G00146 (R05919, EC 2.4.1.-). Catalysed by GPI mannosyltransferase 1 subunit M: CC77DRAFT_15846.
(5) (GlcN)1 (Ino(acyl)-P)1 (Man)1 <=> (GlcN)1 (Ino(acyl)-P)1 (Man)2. G00146 + Dolichyl phosphate D-mannose <=> G13128 + Dolichyl phosphate (R12350, EC 2.4.1.-). Catalysed by GPI mannosyltransferase 2: CC77DRAFT_946023.
(6) (GlcN)1 (Ino(acyl)-P)1 (Man)2 <=> (GlcN)1 (Ino(acyl)-P)1 (Man)2 (EtN)1 (P)1. G13128 + Phosphatidylethanolamine <=> G00148 + 1,2-Diacyl-sn-glycerol (R12351, EC 2.7.-.-). Catalysed by GPI ethanolamine phosphate transferase 1: CC77DRAFT_532938.
(7) (GlcN)1 (Ino(acyl)-P)1 (Man)2 (EtN)1 (P)1 => (GlcN)1 (Ino(acyl)-P)1 (Man)3 (EtN)1 (P)1. Dolichyl phosphate D-mannose + G00148 <=> Dolichyl phosphate + G00149 (R05922, EC 2.4.1.-). Catalysed by GPI mannosyltransferase 3: CC77DRAFT_1074286.
(8) (GlcN)1 (Ino(acyl)-P)1 (Man)3 (EtN)1 (P)1 => (GlcN)1 (Ino(acyl)-P)1 (Man)3 (EtN)2 (P)2. Phosphatidylethanolamine + G00149 <=> 1,2-Diacyl-sn-glycerol + G13044 (R08107, EC 2.7.-.-). Catalysed by GPI ethanolamine phosphate transferase 2/3 subunit F: CC77DRAFT_1059196; GPI ethanolamine phosphate transferase 3 subunit O: CC77DRAFT_975802.
(9) (GlcN)1 (Ino(acyl)-P)1 (Man)3 (EtN)2 (P)2 => (GlcN)1 (Ino(acyl)-P)1 (Man)3 (EtN)3 (P)3. Phosphatidylethanolamine + G13044 <=> 1,2-Diacyl-sn-glycerol + G13152 (R12702, EC 2.7.-.-). Catalysed by GPI ethanolamine phosphate transferase 2/3 subunit F: CC77DRAFT_1059196; ethanolamine phosphate transferase 2 subunit G: CC77DRAFT_1021078.

[GPI-anchor remodeling (module M00983, partly present)]
(1) C22970 => C22971. C22970 + H2O <=> C22971 + Hexadecanoic acid (R13398, EC 3.-.-.-). Catalysed by GPI inositol-deacylase: CC77DRAFT_149218.
(2) C22971 => C22963. C22971 + H2O <=> C22963 + Ethanolamine phosphate (R13399, EC 3.1.-.-). Catalysed by ethanolamine phosphate phosphodiesterase: CC77DRAFT_1019513, CC77DRAFT_1023409.
(3) C22963 => C22964. C22963 + H2O <=> C22964 + Unsaturated fatty acid (R13394, EC 3.1.1.-). Catalysed by post-GPI attachment to proteins factor 3: CC77DRAFT_1017441.
(4) C22964 => C22965. Reaction R13396. No gene is listed for this step.

[Further reactions]
  Dolichyl phosphate D-mannose + (GlcN)1 (Ino(acyl)-P)1 (Man)3 (EtN)1 (P)1 => (GlcN)1 (Ino(acyl)-P)1 (Man)4 (EtN)1 (P)1. Dolichyl phosphate D-mannose + G00149 <=> Dolichyl phosphate + G00140 (R07129, EC 2.4.1.-). Catalysed by GPI mannosyltransferase 4: CC77DRAFT_134451.
  (GlcN)1 (Ino(acyl)-P)1 (Man)4 (EtN)1 (P)1 + Phosphatidylethanolamine => (GlcN)1 (Ino(acyl)-P)1 (Man)4 (EtN)2 (P)2. Phosphatidylethanolamine + G00140 <=> 1,2-Diacyl-sn-glycerol + G00141 (R05923, EC 2.7.-.-). Catalysed by GPI ethanolamine phosphate transferase 2/3 subunit F: CC77DRAFT_1059196; GPI ethanolamine phosphate transferase 3 subunit O: CC77DRAFT_975802.
  (GlcN)1 (Ino(acyl)-P)1 (Man)4 (EtN)2 (P)2 + Phosphatidylethanolamine => (GlcN)1 (Ino(acyl)-P)1 (Man)4 (EtN)3 (P)3. Phosphatidylethanolamine + G00141 <=> 1,2-Diacyl-sn-glycerol + G00151 (R05924, EC 2.7.-.-). Catalysed by GPI ethanolamine phosphate transferase 2/3 subunit F: CC77DRAFT_1059196; ethanolamine phosphate transferase 2 subunit G: CC77DRAFT_1021078.
  C22972 => Hexadecanoic acid + C22966. C22972 + H2O <=> C22966 + Hexadecanoic acid (R12687, EC 3.-.-.-). Catalysed by GPI inositol-deacylase: CC77DRAFT_149218.
  C22966 => C22967. C22966 + H2O <=> C22967 + Unsaturated fatty acid (R13395, EC 3.1.1.-). Catalysed by post-GPI attachment to proteins factor 3: CC77DRAFT_1017441.
  Cerotoyl-CoA + C22967 => C22968. C22967 + Cerotoyl-CoA <=> C22968 + CoA (R13397). Catalysed by membrane-bound O-acyltransferase GUP1_2: CC77DRAFT_1038391.
  (GlcN)1 (Man)4 (EtN)1 (P)1 (protein)1 (Cer)1 (Ino-P)1 => (GlcN)1 (Man)5 (EtN)1 (P)1 (protein)1 (Cer)1 (Ino-P)1. GDP-D-mannose + G13356 <=> GDP + G13357 (R13393, EC 2.4.1.-). Catalysed by alpha1,3-mannosyltransferase: CC77DRAFT_1015737.

[Other genes on the map]
  CC77DRAFT_518427: Glycosylphosphatidylinositol:protein transamidase, GAA1 component [K05289]
  CC77DRAFT_1024651: hypothetical protein [K05290]
  CC77DRAFT_1036661: GPI transamidase component PIG-S [K05291]
  CC77DRAFT_972782: GPI transamidase component GPI16 precursor [K05292]
  CC77DRAFT_55915: PIG-U-domain-containing protein [K05293]
  CC77DRAFT_1016752: calcofluor white hypersensitive protein precursor [K27881]
